Pathway: Pinene, camphor and geraniol degradation - Nocardioides rotundus
KEGG pathway nro00907
Organism: Nocardioides rotundus (Prokaryotes > Bacteria > Actinomycetota > Nocardioides)
Derived from the reference map by orthology, which does not show that the pathway is active here.
Only part of this genome's gene assignments is listed here.
Class: Metabolism > Metabolism of terpenoids and polyketides

[Reactions]
3-Hydroxy-3-(4-methylpent-3-en-1-yl)glutaryl-CoA => 7-Methyl-3-oxo-6-octenoyl-CoA. 3-Hydroxy-3-(4-methylpent-3-en-1-yl)glutaryl-CoA <=> 7-Methyl-3-oxo-6-octenoyl-CoA + Acetate (R08090, EC 4.1.3.4). Catalysed by hydroxymethylglutaryl-CoA lyase: K8W59_00440.
(2E)-5-Methylhexa-2,4-dienoyl-CoA => 3-Hydroxy-5-methylhex-4-enoyl-CoA. (2E)-5-Methylhexa-2,4-dienoyl-CoA + H2O <=> 3-Hydroxy-5-methylhex-4-enoyl-CoA (R08093, EC 4.2.1.17). Catalysed by enoyl-CoA hydratase: K8W59_10905; 3-hydroxyacyl-CoA dehydrogenase / enoyl-CoA hydratase / 3-hydroxybutyryl-CoA epimerase: K8W59_00735.
3-Hydroxy-5-methylhex-4-enoyl-CoA => 5-Methyl-3-oxo-4-hexenoyl-CoA. 3-Hydroxy-5-methylhex-4-enoyl-CoA + NAD+ <=> 5-Methyl-3-oxo-4-hexenoyl-CoA + NADH + H+ (R08094, EC 1.1.1.35). Catalysed by 3-hydroxyacyl-CoA dehydrogenase / enoyl-CoA hydratase / 3-hydroxybutyryl-CoA epimerase: K8W59_00735.
cis-2-Methyl-5-isopropylhexa-2,5-dienoyl-CoA => 3-Hydroxy-2,6-dimethyl-5-methylene-heptanoyl-CoA. cis-2-Methyl-5-isopropylhexa-2,5-dienoyl-CoA + H2O <=> 3-Hydroxy-2,6-dimethyl-5-methylene-heptanoyl-CoA (R06411, EC 4.2.1.17). Catalysed by enoyl-CoA hydratase: K8W59_10905; 3-hydroxyacyl-CoA dehydrogenase / enoyl-CoA hydratase / 3-hydroxybutyryl-CoA epimerase: K8W59_00735.
trans-2-Methyl-5-isopropylhexa-2,5-dienoyl-CoA => 3-Hydroxy-2,6-dimethyl-5-methylene-heptanoyl-CoA. trans-2-Methyl-5-isopropylhexa-2,5-dienoyl-CoA + H2O <=> 3-Hydroxy-2,6-dimethyl-5-methylene-heptanoyl-CoA (R06412, EC 4.2.1.17). Catalysed by enoyl-CoA hydratase: K8W59_10905; 3-hydroxyacyl-CoA dehydrogenase / enoyl-CoA hydratase / 3-hydroxybutyryl-CoA epimerase: K8W59_00735.
